Cationic antimicrobial peptide (CAMP) resistance - Turicibacter bilis
KEGG pathway tbb01503
Organism: Turicibacter bilis (Prokaryotes > Bacteria > other Bacillota > Turicibacter)
Genes are placed on KEGG's reference pathway by orthology. The organism may not use every step.
Class: Human Diseases > Drug resistance: antimicrobial

## Genes
* cwlD (J0J69_05670): N-acetylmuramoyl-L-alanine amidase CwlD [K01448; EC 3.5.1.28]
* J0J69_00625: N-acetylmuramoyl-L-alanine amidase [K01448; EC 3.5.1.28]
